Enzyme classification (part 2 of 3)
Zoysia japonica ssp. nagirizaki, MapMan bin assignment (PLAZA 5.0)

Identifier: 50
Child terms with annotated genes: Enzyme classification > EC_1 oxidoreductases (527); Enzyme classification > EC_2 transferases (921); Enzyme classification > EC_3 hydrolases (255); Enzyme classification > EC_4 lyases (61); Enzyme classification > EC_5 isomerases (23); Enzyme classification > EC_6 ligases (16)

Enzyme classification > EC_2 transferases, continued:
Zjn_sc00005.1.g04340.1.am.mk, Zjn_sc00005.1.g04550.1.sm.mkhc, Zjn_sc00005.1.g04560.1.am.mk, Zjn_sc00005.1.g05940.1.am.mk, Zjn_sc00005.1.g06450.1.cf-es.mkhc, Zjn_sc00005.1.g06470.1.cf.mkhc, Zjn_sc00005.1.g06690.1.sm.mk, Zjn_sc00005.1.g07120.1.am.mk, Zjn_sc00005.1.g07580.1.am.mk, Zjn_sc00005.1.g07590.1.sm.mk, Zjn_sc00005.1.g07600.1.am.mk, Zjn_sc00005.1.g07610.1.sm.mk, Zjn_sc00005.1.g08170.1.sm.mk, Zjn_sc00005.1.g09230.1.sm.mkhc, Zjn_sc00005.1.g09340.1.sm.mk, Zjn_sc00005.1.g09350.1.sm.mk, Zjn_sc00005.1.g09370.1.sm.mk, Zjn_sc00005.1.g09410.1.am.mk, Zjn_sc00006.1.g00040.1.am.mkhc, Zjn_sc00006.1.g00850.1.am.mk, Zjn_sc00006.1.g01230.1.sm.mk, Zjn_sc00006.1.g03260.1.am.mkhc, Zjn_sc00006.1.g07050.1.sm.mkhc, Zjn_sc00006.1.g07840.1.am.mk, Zjn_sc00007.1.g00470.1.sm.mk,
Zjn_sc00007.1.g00500.1.am.mkhc, Zjn_sc00007.1.g00650.1.sm.mk, Zjn_sc00007.1.g00730.1.sm.mkhc, Zjn_sc00007.1.g02380.1.sm.mkhc, Zjn_sc00007.1.g03000.1.sm.mkhc, Zjn_sc00007.1.g03510.1.sm.mkhc, Zjn_sc00007.1.g06300.1.am.mkhc, Zjn_sc00007.1.g06560.1.sm.mk, Zjn_sc00007.1.g06950.1.am.mkhc, Zjn_sc00007.1.g07230.1.am.mkhc, Zjn_sc00007.1.g08180.1.am.mkhc, Zjn_sc00007.1.g10550.1.am.mk, Zjn_sc00007.1.g10820.1.am.mk, Zjn_sc00007.1.g11220.1.sm.mkhc, Zjn_sc00007.1.g11560.1.am.mk, Zjn_sc00008.1.g00410.1.sm.mkhc, Zjn_sc00008.1.g00700.1.sm.mkhc, Zjn_sc00008.1.g00790.1.sm.mkhc, Zjn_sc00008.1.g01120.1.sm.mkhc, Zjn_sc00008.1.g01570.1.sm.mkhc, Zjn_sc00008.1.g01590.1.sm.mkhc, Zjn_sc00008.1.g01600.1.am.mk, Zjn_sc00008.1.g01610.1.sm.mkhc, Zjn_sc00008.1.g01840.1.am.mk, Zjn_sc00008.1.g01870.1.sm.mkhc,
Zjn_sc00008.1.g02120.1.am.mk, Zjn_sc00008.1.g03380.1.sm.mkhc, Zjn_sc00008.1.g05770.1.sm.mkhc, Zjn_sc00008.1.g06020.1.sm.mk, Zjn_sc00008.1.g06350.1.sm.mk, Zjn_sc00008.1.g06370.1.sm.mk, Zjn_sc00008.1.g06560.1.sm.mkhc, Zjn_sc00008.1.g07590.1.sm.mkhc, Zjn_sc00008.1.g10200.1.sm.mk, Zjn_sc00008.1.g10900.1.sm.mkhc, Zjn_sc00008.1.g11780.1.am.mk, Zjn_sc00008.1.g12090.1.sm.mkhc, Zjn_sc00009.1.g00350.1.sm.mkhc, Zjn_sc00009.1.g00590.1.sm.mkhc, Zjn_sc00009.1.g04680.1.cf.mkhc, Zjn_sc00009.1.g04900.1.sm.mkhc, Zjn_sc00009.1.g06250.1.sm.mk, Zjn_sc00009.1.g07260.1.am.mkhc, Zjn_sc00009.1.g08180.1.sm.mkhc, Zjn_sc00009.1.g08440.1.am.mkhc, Zjn_sc00009.1.g09180.1.sm.mk, Zjn_sc00009.1.g09810.1.es.mkhc, Zjn_sc00009.1.g09820.1.sm.mkhc, Zjn_sc00009.1.g10570.1.sm.mkhc, Zjn_sc00009.1.g11750.1.sm.mk,
Zjn_sc00010.1.g01170.1.sm.mk, Zjn_sc00010.1.g03200.1.sm.mkhc, Zjn_sc00010.1.g03230.1.am.mk, Zjn_sc00010.1.g03670.1.am.mk, Zjn_sc00010.1.g03790.1.sm.mkhc, Zjn_sc00011.1.g00360.1.am.mk, Zjn_sc00011.1.g00370.1.am.mk, Zjn_sc00011.1.g00380.1.am.mk, Zjn_sc00011.1.g00730.1.am.mk, Zjn_sc00011.1.g00930.1.am.mk, Zjn_sc00011.1.g00950.1.sm.mk, Zjn_sc00011.1.g01440.1.sm.mkhc, Zjn_sc00011.1.g02330.1.sm.mkhc, Zjn_sc00011.1.g02640.1.sm.mk, Zjn_sc00011.1.g02710.1.sm.mk, Zjn_sc00011.1.g03360.1.am.mkhc, Zjn_sc00011.1.g03410.1.am.mk, Zjn_sc00011.1.g03500.1.sm.mkhc, Zjn_sc00011.1.g03860.1.sm.mk, Zjn_sc00011.1.g03920.1.am.mkhc, Zjn_sc00011.1.g05910.1.sm.mkhc, Zjn_sc00011.1.g06160.1.am.mk, Zjn_sc00011.1.g06260.1.am.mk, Zjn_sc00011.1.g06730.1.sm.mkhc, Zjn_sc00011.1.g07450.1.am.mk,
Zjn_sc00011.1.g08120.1.sm.mkhc, Zjn_sc00012.1.g00110.1.sm.mk, Zjn_sc00012.1.g00450.1.sm.mk, Zjn_sc00012.1.g00460.1.sm.mk, Zjn_sc00012.1.g00720.1.am.mkhc, Zjn_sc00012.1.g00920.1.am.mk, Zjn_sc00012.1.g01340.1.sm.mkhc, Zjn_sc00012.1.g01810.1.sm.mkhc, Zjn_sc00012.1.g02320.1.sm.mk, Zjn_sc00012.1.g02670.1.sm.mk, Zjn_sc00012.1.g02790.1.am.mkhc, Zjn_sc00012.1.g03270.1.sm.mkhc, Zjn_sc00012.1.g03540.1.sm.mk, Zjn_sc00012.1.g03550.1.sm.mkhc, Zjn_sc00012.1.g03810.1.am.mk, Zjn_sc00012.1.g03910.1.sm.mkhc, Zjn_sc00012.1.g05020.1.sm.mk, Zjn_sc00012.1.g05100.1.am.mk, Zjn_sc00012.1.g06720.1.sm.mkhc, Zjn_sc00012.1.g07280.1.sm.mk, Zjn_sc00012.1.g07340.1.sm.mk, Zjn_sc00012.1.g07890.1.am.mk, Zjn_sc00012.1.g08010.1.sm.mkhc, Zjn_sc00012.1.g08210.1.sm.mk, Zjn_sc00012.1.g08800.1.am.mkhc,
Zjn_sc00012.1.g10060.1.am.mkhc, Zjn_sc00012.1.g10390.1.sm.mk, Zjn_sc00013.1.g00060.1.sm.mkhc, Zjn_sc00013.1.g01180.1.am.mk, Zjn_sc00013.1.g01410.1.sm.mkhc, Zjn_sc00013.1.g02060.1.sm.mkhc, Zjn_sc00013.1.g02310.1.am.mk, Zjn_sc00013.1.g02470.1.sm.mkhc, Zjn_sc00013.1.g02510.1.am.mk, Zjn_sc00013.1.g02750.1.sm.mkhc, Zjn_sc00013.1.g03240.1.sm.mk, Zjn_sc00013.1.g03810.1.sm.mkhc, Zjn_sc00013.1.g04750.1.sm.mkhc, Zjn_sc00013.1.g05040.1.am.mk, Zjn_sc00013.1.g05090.1.sm.mkhc, Zjn_sc00013.1.g05300.1.sm.mkhc, Zjn_sc00013.1.g05340.1.sm.mkhc, Zjn_sc00013.1.g05360.1.am.mk, Zjn_sc00013.1.g05640.1.sm.mkhc, Zjn_sc00013.1.g05750.1.sm.mkhc, Zjn_sc00013.1.g06610.1.sm.mkhc, Zjn_sc00013.1.g07420.1.am.mk, Zjn_sc00013.1.g07560.1.am.mk, Zjn_sc00013.1.g07900.1.sm.mkhc, Zjn_sc00013.1.g09670.1.sm.mk,
Zjn_sc00013.1.g09720.1.am.mkhc, Zjn_sc00014.1.g00380.1.am.mk, Zjn_sc00014.1.g00820.1.sm.mk, Zjn_sc00014.1.g01350.1.sm.mkhc, Zjn_sc00014.1.g01950.1.sm.mkhc, Zjn_sc00014.1.g02030.1.am.mk, Zjn_sc00014.1.g02150.1.am.mk, Zjn_sc00014.1.g02280.1.sm.mkhc, Zjn_sc00014.1.g02820.1.am.mkhc, Zjn_sc00014.1.g03610.1.sm.mkhc, Zjn_sc00014.1.g03880.1.am.mk, Zjn_sc00014.1.g03910.1.am.mk, Zjn_sc00014.1.g04680.1.am.mkhc, Zjn_sc00014.1.g04760.1.sm.mkhc, Zjn_sc00014.1.g05330.1.sm.mkhc, Zjn_sc00014.1.g05780.1.sm.mkhc, Zjn_sc00014.1.g06110.1.sm.mk, Zjn_sc00014.1.g06870.1.sm.mk, Zjn_sc00014.1.g07220.1.sm.mkhc, Zjn_sc00014.1.g07530.1.am.mk, Zjn_sc00014.1.g07820.1.sm.mkhc, Zjn_sc00014.1.g07960.1.sm.mkhc, Zjn_sc00014.1.g08340.1.sm.mkhc, Zjn_sc00014.1.g08940.1.am.mk, Zjn_sc00014.1.g08950.1.am.mk,
Zjn_sc00014.1.g09610.1.am.mkhc, Zjn_sc00014.1.g09680.1.sm.mk, Zjn_sc00014.1.g09910.1.sm.mkhc, Zjn_sc00014.1.g10320.1.sm.mk, Zjn_sc00015.1.g01170.1.sm.mk, Zjn_sc00015.1.g02220.1.sm.mkhc, Zjn_sc00015.1.g02260.1.am.mk, Zjn_sc00015.1.g02490.1.sm.mkhc, Zjn_sc00015.1.g02720.1.am.mk, Zjn_sc00015.1.g02740.1.am.mk, Zjn_sc00015.1.g04970.1.sm.mk, Zjn_sc00015.1.g05250.1.am.mk, Zjn_sc00015.1.g05840.1.am.mk, Zjn_sc00015.1.g06880.1.sm.mkhc, Zjn_sc00016.1.g01580.1.sm.mk, Zjn_sc00016.1.g01610.1.sm.mk, Zjn_sc00016.1.g02020.1.sm.mkhc, Zjn_sc00016.1.g02150.1.sm.mk, Zjn_sc00016.1.g02190.1.sm.mk, Zjn_sc00016.1.g03230.1.am.mk, Zjn_sc00016.1.g03330.1.sm.mk, Zjn_sc00016.1.g04550.1.sm.mkhc, Zjn_sc00016.1.g04650.1.sm.mk, Zjn_sc00016.1.g04920.1.sm.mkhc, Zjn_sc00017.1.g01010.1.am.mkhc,
Zjn_sc00017.1.g01260.1.am.mkhc, Zjn_sc00017.1.g01580.1.sm.mkhc, Zjn_sc00017.1.g02790.1.am.mk, Zjn_sc00017.1.g04240.1.sm.mkhc, Zjn_sc00017.1.g05290.1.sm.mk, Zjn_sc00017.1.g05360.1.am.mk, Zjn_sc00017.1.g05380.1.am.mk, Zjn_sc00017.1.g06710.1.sm.mkhc, Zjn_sc00017.1.g07290.1.am.mkhc, Zjn_sc00018.1.g02150.1.sm.mkhc, Zjn_sc00018.1.g03760.1.sm.mk, Zjn_sc00018.1.g04320.1.sm.mk, Zjn_sc00018.1.g04680.1.am.mk, Zjn_sc00018.1.g05250.1.am.mk, Zjn_sc00018.1.g05280.1.am.mk, Zjn_sc00018.1.g05370.1.sm.mkhc, Zjn_sc00018.1.g05670.1.es.mkhc, Zjn_sc00018.1.g06280.1.sm.mk, Zjn_sc00018.1.g06690.1.sm.mkhc, Zjn_sc00018.1.g06750.1.sm.mk, Zjn_sc00018.1.g06840.1.sm.mkhc, Zjn_sc00018.1.g07460.1.sm.mkhc, Zjn_sc00019.1.g00750.1.sm.mkhc, Zjn_sc00019.1.g00920.1.am.mk, Zjn_sc00019.1.g02310.1.sm.mk,
Zjn_sc00019.1.g02670.1.sm.mk, Zjn_sc00019.1.g03540.1.am.mk, Zjn_sc00019.1.g03770.1.am.mk, Zjn_sc00019.1.g03790.1.am.mk, Zjn_sc00019.1.g04140.1.am.mk, Zjn_sc00019.1.g04150.1.am.mk, Zjn_sc00019.1.g04390.1.am.mk, Zjn_sc00019.1.g04660.1.am.mk, Zjn_sc00020.1.g00580.1.am.mk, Zjn_sc00020.1.g00790.1.am.mk, Zjn_sc00020.1.g01010.1.sm.mkhc, Zjn_sc00020.1.g01240.1.am.mkhc, Zjn_sc00020.1.g02640.1.sm.mkhc, Zjn_sc00020.1.g03270.1.am.mk, Zjn_sc00020.1.g03290.1.sm.mk, Zjn_sc00020.1.g03300.1.am.mk, Zjn_sc00020.1.g05500.1.sm.mk, Zjn_sc00020.1.g06470.1.sm.mkhc, Zjn_sc00021.1.g00240.1.sm.mkhc, Zjn_sc00021.1.g00290.1.am.mk, Zjn_sc00021.1.g00320.1.sm.mkhc, Zjn_sc00021.1.g00460.1.am.mk, Zjn_sc00021.1.g00810.1.am.mk, Zjn_sc00021.1.g01110.1.am.mk, Zjn_sc00022.1.g01170.1.sm.mkhc,
Zjn_sc00022.1.g01450.1.am.mk, Zjn_sc00022.1.g01460.1.sm.mk, Zjn_sc00022.1.g03360.1.sm.mkhc, Zjn_sc00022.1.g03510.1.sm.mkhc, Zjn_sc00022.1.g04230.1.sm.mkhc, Zjn_sc00022.1.g04550.1.sm.mkhc, Zjn_sc00022.1.g05180.1.am.mkhc, Zjn_sc00022.1.g06240.1.sm.mkhc, Zjn_sc00022.1.g06270.1.sm.mkhc, Zjn_sc00022.1.g07050.1.sm.mkhc, Zjn_sc00022.1.g08010.1.am.mk, Zjn_sc00023.1.g02250.1.sm.mkhc, Zjn_sc00023.1.g02330.1.sm.mkhc, Zjn_sc00023.1.g02670.1.sm.mkhc, Zjn_sc00023.1.g02680.1.sm.mkhc, Zjn_sc00023.1.g02690.1.am.mk, Zjn_sc00023.1.g02870.1.sm.mkhc, Zjn_sc00023.1.g03450.1.sm.mkhc, Zjn_sc00023.1.g03930.1.am.mkhc, Zjn_sc00023.1.g03970.1.sm.mkhc, Zjn_sc00023.1.g04000.1.es.mkhc, Zjn_sc00023.1.g05190.1.am.mk, Zjn_sc00023.1.g06680.1.am.mkhc, Zjn_sc00024.1.g00310.1.am.mkhc, Zjn_sc00024.1.g02290.1.sm.mk,
Zjn_sc00024.1.g02540.1.sm.mk, Zjn_sc00025.1.g00340.1.sm.mk, Zjn_sc00025.1.g00660.1.sm.mkhc, Zjn_sc00025.1.g02930.1.sm.mk, Zjn_sc00025.1.g02950.1.sm.mk, Zjn_sc00025.1.g03030.1.am.mk, Zjn_sc00025.1.g03540.1.sm.mk, Zjn_sc00025.1.g03920.1.am.mkhc, Zjn_sc00025.1.g04390.1.sm.mk, Zjn_sc00025.1.g04570.1.am.mkhc, Zjn_sc00026.1.g00830.1.sm.mk, Zjn_sc00026.1.g01480.1.sm.mkhc, Zjn_sc00026.1.g01790.1.sm.mkhc, Zjn_sc00026.1.g02770.1.am.mk, Zjn_sc00026.1.g03800.1.sm.mkhc, Zjn_sc00026.1.g03820.1.es.mkhc, Zjn_sc00026.1.g03850.1.es.mkhc, Zjn_sc00027.1.g00280.1.sm.mk, Zjn_sc00027.1.g00300.1.sm.mkhc, Zjn_sc00027.1.g00630.1.sm.mkhc, Zjn_sc00027.1.g00720.1.sm.mk, Zjn_sc00027.1.g00940.1.sm.mk, Zjn_sc00027.1.g01560.1.sm.mkhc, Zjn_sc00027.1.g02910.1.am.mk, Zjn_sc00027.1.g04280.1.sm.mk,
Zjn_sc00027.1.g04320.1.sm.mkhc, Zjn_sc00027.1.g04400.1.am.mkhc, Zjn_sc00027.1.g04520.1.sm.mkhc, Zjn_sc00027.1.g04530.1.am.mk, Zjn_sc00027.1.g04570.1.sm.mkhc, Zjn_sc00027.1.g04620.1.sm.mkhc, Zjn_sc00027.1.g04720.1.sm.mkhc, Zjn_sc00027.1.g05770.1.am.mk, Zjn_sc00027.1.g06120.1.am.mk, Zjn_sc00027.1.g06130.1.sm.mkhc, Zjn_sc00027.1.g06470.1.sm.mkhc, Zjn_sc00027.1.g06550.1.am.mk, Zjn_sc00027.1.g06690.1.am.mkhc, Zjn_sc00028.1.g00460.1.am.mk, Zjn_sc00028.1.g01060.1.am.mk, Zjn_sc00028.1.g01400.1.sm.mk, Zjn_sc00028.1.g01410.1.sm.mk, Zjn_sc00028.1.g01500.1.sm.mkhc, Zjn_sc00028.1.g01720.1.es.mkhc, Zjn_sc00028.1.g01800.1.am.mkhc, Zjn_sc00028.1.g02480.1.am.mk, Zjn_sc00029.1.g01540.1.sm.mk, Zjn_sc00029.1.g01870.1.am.mkhc, Zjn_sc00029.1.g02700.1.am.mk, Zjn_sc00029.1.g02870.1.am.mk,
Zjn_sc00029.1.g02980.1.am.mk, Zjn_sc00029.1.g03420.1.am.mk, Zjn_sc00029.1.g03890.1.am.mk, Zjn_sc00029.1.g04890.1.am.mkhc, Zjn_sc00029.1.g05960.1.sm.mkhc, Zjn_sc00029.1.g06010.1.am.mk, Zjn_sc00029.1.g06110.1.sm.mkhc, Zjn_sc00030.1.g00170.1.am.mk, Zjn_sc00030.1.g00500.1.am.mk, Zjn_sc00030.1.g00510.1.sm.mk, Zjn_sc00030.1.g00540.1.am.mk, Zjn_sc00030.1.g01230.1.sm.mkhc, Zjn_sc00030.1.g03100.1.sm.mkhc, Zjn_sc00030.1.g03510.1.sm.mkhc, Zjn_sc00031.1.g00480.1.sm.mk, Zjn_sc00031.1.g01000.1.sm.mkhc, Zjn_sc00031.1.g01200.1.am.mk, Zjn_sc00031.1.g01840.1.am.mk, Zjn_sc00031.1.g02070.1.am.mkhc, Zjn_sc00031.1.g04380.1.am.mk, Zjn_sc00032.1.g00370.1.am.mkhc, Zjn_sc00032.1.g00390.1.sm.mk, Zjn_sc00032.1.g00420.1.am.mkhc, Zjn_sc00032.1.g00700.1.am.mkhc, Zjn_sc00032.1.g00710.1.am.mk,
Zjn_sc00032.1.g01410.1.am.mk, Zjn_sc00033.1.g00260.1.sm.mk, Zjn_sc00033.1.g00690.1.am.mkhc, Zjn_sc00033.1.g00910.1.sm.mkhc, Zjn_sc00033.1.g01190.1.am.mk, Zjn_sc00033.1.g01710.1.sm.mkhc, Zjn_sc00034.1.g00070.1.am.mkhc, Zjn_sc00034.1.g00140.1.sm.mkhc, Zjn_sc00034.1.g02400.1.sm.mk, Zjn_sc00034.1.g02490.1.am.mkhc, Zjn_sc00034.1.g04610.1.sm.mk, Zjn_sc00034.1.g05060.1.sm.mk, Zjn_sc00034.1.g05460.1.sm.mkhc, Zjn_sc00035.1.g00140.1.am.mk, Zjn_sc00035.1.g00490.1.sm.mkhc, Zjn_sc00035.1.g01340.1.sm.mkhc, Zjn_sc00035.1.g01400.1.sm.mk, Zjn_sc00035.1.g01750.1.sm.mk, Zjn_sc00035.1.g01760.1.sm.mkhc, Zjn_sc00035.1.g02370.1.sm.mk, Zjn_sc00036.1.g00110.1.am.mkhc, Zjn_sc00036.1.g01270.1.am.mkhc, Zjn_sc00036.1.g01280.1.am.mk, Zjn_sc00036.1.g02300.1.sm.mkhc, Zjn_sc00036.1.g02700.1.am.mk,
Zjn_sc00036.1.g02750.1.sm.mk, Zjn_sc00036.1.g02760.1.am.mk, Zjn_sc00036.1.g03510.1.cf.mkhc, Zjn_sc00036.1.g04100.1.cf.mkhc, Zjn_sc00037.1.g00190.1.sm.mk, Zjn_sc00037.1.g00200.1.sm.mkhc, Zjn_sc00037.1.g00530.1.am.mk, Zjn_sc00037.1.g00550.1.sm.mk, Zjn_sc00037.1.g00740.1.am.mk, Zjn_sc00037.1.g02220.1.am.mk, Zjn_sc00037.1.g03440.1.sm.mkhc, Zjn_sc00037.1.g03520.1.sm.mkhc, Zjn_sc00037.1.g04340.1.am.mk, Zjn_sc00037.1.g04960.1.am.mkhc, Zjn_sc00037.1.g04980.1.sm.mkhc, Zjn_sc00037.1.g05720.1.sm.mkhc, Zjn_sc00038.1.g01140.1.am.mk, Zjn_sc00038.1.g01160.1.am.mk, Zjn_sc00038.1.g01600.1.sm.mk, Zjn_sc00038.1.g02970.1.am.mk, Zjn_sc00038.1.g03250.1.sm.mkhc, Zjn_sc00038.1.g03530.1.sm.mkhc, Zjn_sc00039.1.g00690.1.sm.mkhc, Zjn_sc00039.1.g02630.1.sm.mk, Zjn_sc00039.1.g02880.1.sm.mkhc,
Zjn_sc00039.1.g03690.1.am.mk, Zjn_sc00039.1.g03910.1.am.mk, Zjn_sc00039.1.g04050.1.sm.mk, Zjn_sc00039.1.g04090.1.sm.mkhc, Zjn_sc00039.1.g05350.1.am.mk, Zjn_sc00040.1.g00540.1.sm.mkhc, Zjn_sc00040.1.g01050.1.sm.mkhc, Zjn_sc00040.1.g01870.1.sm.mkhc, Zjn_sc00040.1.g01890.1.sm.mkhc, Zjn_sc00040.1.g01910.1.am.mkhc, Zjn_sc00040.1.g02190.1.am.mk, Zjn_sc00040.1.g02550.1.am.mk, Zjn_sc00040.1.g03150.1.sm.mkhc, Zjn_sc00040.1.g03310.1.sm.mk, Zjn_sc00040.1.g03490.1.sm.mkhc, Zjn_sc00040.1.g03650.1.sm.mkhc, Zjn_sc00040.1.g03660.1.sm.mkhc, Zjn_sc00040.1.g05680.1.am.mk, Zjn_sc00041.1.g02030.1.am.mk, Zjn_sc00041.1.g02320.1.es.mkhc, Zjn_sc00042.1.g00040.1.am.mkhc, Zjn_sc00042.1.g01160.1.am.mk, Zjn_sc00042.1.g01170.1.am.mk, Zjn_sc00042.1.g01680.1.sm.mkhc, Zjn_sc00043.1.g00520.1.cf.mkhc,
Zjn_sc00043.1.g00530.1.am.mk, Zjn_sc00043.1.g00550.1.am.mkhc, Zjn_sc00043.1.g01160.1.am.mk, Zjn_sc00043.1.g01710.1.sm.mkhc, Zjn_sc00043.1.g03330.1.am.mk, Zjn_sc00043.1.g03640.1.sm.mkhc, Zjn_sc00044.1.g00090.1.am.mk, Zjn_sc00044.1.g00910.1.sm.mkhc, Zjn_sc00044.1.g01980.1.sm.mk, Zjn_sc00044.1.g02770.1.sm.mkhc, Zjn_sc00044.1.g02850.1.am.mk, Zjn_sc00044.1.g03360.1.sm.mkhc, Zjn_sc00044.1.g03950.1.sm.mk, Zjn_sc00044.1.g04050.1.sm.mk, Zjn_sc00044.1.g04300.1.sm.mkhc, Zjn_sc00044.1.g04620.1.am.mk, Zjn_sc00044.1.g04820.1.sm.mk, Zjn_sc00045.1.g01750.1.am.mk, Zjn_sc00045.1.g01770.1.am.mkhc, Zjn_sc00045.1.g01890.1.am.mk, Zjn_sc00045.1.g02160.1.sm.mk, Zjn_sc00045.1.g02330.1.sm.mkhc, Zjn_sc00045.1.g02730.1.sm.mk, Zjn_sc00045.1.g02930.1.sm.mkhc, Zjn_sc00045.1.g03090.1.am.mk,
Zjn_sc00045.1.g03290.1.sm.mkhc, Zjn_sc00046.1.g00130.1.am.mkhc, Zjn_sc00047.1.g00850.1.sm.mk, Zjn_sc00047.1.g00860.1.am.mkhc, Zjn_sc00047.1.g00930.1.sm.mkhc, Zjn_sc00047.1.g01620.1.sm.mkhc, Zjn_sc00047.1.g02850.1.sm.mkhc, Zjn_sc00047.1.g03600.1.am.mk, Zjn_sc00049.1.g00670.1.am.mkhc, Zjn_sc00049.1.g00850.1.sm.mkhc, Zjn_sc00049.1.g01240.1.sm.mk, Zjn_sc00049.1.g02290.1.sm.mk, Zjn_sc00049.1.g02340.1.am.mk, Zjn_sc00049.1.g02460.1.am.mk, Zjn_sc00049.1.g02590.1.am.mk, Zjn_sc00049.1.g02610.1.sm.mk, Zjn_sc00049.1.g03890.1.am.mk, Zjn_sc00050.1.g00100.1.am.mkhc, Zjn_sc00050.1.g00130.1.sm.mk, Zjn_sc00050.1.g00160.1.sm.mk, Zjn_sc00050.1.g01140.1.am.mk, Zjn_sc00050.1.g01800.1.sm.mk, Zjn_sc00050.1.g02090.1.sm.mkhc, Zjn_sc00050.1.g02100.1.am.mk, Zjn_sc00050.1.g02190.1.sm.mkhc,
Zjn_sc00050.1.g02680.1.am.mk, Zjn_sc00050.1.g02960.1.es.mkhc, Zjn_sc00050.1.g02970.1.sm.mkhc, Zjn_sc00051.1.g00130.1.am.mk, Zjn_sc00051.1.g00300.1.am.mk, Zjn_sc00051.1.g01110.1.am.mkhc, Zjn_sc00051.1.g01470.1.sm.mkhc, Zjn_sc00051.1.g02230.1.sm.mk, Zjn_sc00051.1.g02370.1.sm.mk, Zjn_sc00051.1.g02480.1.am.mk, Zjn_sc00051.1.g02540.1.am.mk, Zjn_sc00051.1.g02630.1.am.mk, Zjn_sc00051.1.g02720.1.am.mk, Zjn_sc00051.1.g02990.1.sm.mkhc, Zjn_sc00052.1.g00190.1.sm.mkhc, Zjn_sc00052.1.g00210.1.sm.mkhc, Zjn_sc00052.1.g00230.1.am.mkhc, Zjn_sc00052.1.g00340.1.am.mkhc, Zjn_sc00052.1.g00350.1.sm.mkhc, Zjn_sc00052.1.g00460.1.sm.mkhc, Zjn_sc00052.1.g01370.1.am.mk, Zjn_sc00053.1.g00600.1.sm.mkhc, Zjn_sc00053.1.g02720.1.sm.mkhc, Zjn_sc00054.1.g00230.1.sm.mk, Zjn_sc00054.1.g00270.1.am.mk,
Zjn_sc00055.1.g01240.1.sm.mk, Zjn_sc00056.1.g01670.1.sm.mkhc, Zjn_sc00056.1.g02710.1.am.mk, Zjn_sc00056.1.g02790.1.am.mk, Zjn_sc00056.1.g02840.1.sm.mk, Zjn_sc00056.1.g03070.1.am.mk, Zjn_sc00056.1.g04590.1.am.mk, Zjn_sc00056.1.g04600.1.sm.mk, Zjn_sc00056.1.g04610.1.am.mk, Zjn_sc00056.1.g04620.1.sm.mk, Zjn_sc00057.1.g01460.1.am.mk, Zjn_sc00057.1.g01660.1.sm.mk, Zjn_sc00057.1.g01990.1.sm.mkhc, Zjn_sc00058.1.g00100.1.am.mk, Zjn_sc00058.1.g00110.1.am.mk, Zjn_sc00058.1.g00600.1.sm.mkhc, Zjn_sc00058.1.g02760.1.sm.mkhc, Zjn_sc00058.1.g02930.1.am.mk, Zjn_sc00059.1.g00150.1.sm.mkhc, Zjn_sc00059.1.g00980.1.am.mkhc, Zjn_sc00059.1.g01000.1.sm.mk, Zjn_sc00059.1.g01090.1.am.mk, Zjn_sc00059.1.g01560.1.sm.mkhc, Zjn_sc00059.1.g02020.1.am.mk, Zjn_sc00060.1.g00850.1.am.mkhc,
Zjn_sc00060.1.g00950.1.am.mk, Zjn_sc00060.1.g00970.1.am.mk, Zjn_sc00060.1.g02080.1.am.mkhc, Zjn_sc00061.1.g00270.1.am.mk, Zjn_sc00061.1.g00280.1.am.mk, Zjn_sc00061.1.g00400.1.sm.mk, Zjn_sc00061.1.g00900.1.sm.mk, Zjn_sc00061.1.g01330.1.am.mk, Zjn_sc00061.1.g01350.1.sm.mkhc, Zjn_sc00062.1.g01050.1.sm.mkhc, Zjn_sc00062.1.g01080.1.sm.mkhc, Zjn_sc00063.1.g01840.1.sm.mk, Zjn_sc00063.1.g02050.1.sm.mkhc, Zjn_sc00063.1.g02070.1.am.mkhc, Zjn_sc00065.1.g01200.1.sm.mk, Zjn_sc00066.1.g00450.1.am.mk, Zjn_sc00066.1.g00500.1.sm.mkhc, Zjn_sc00066.1.g00700.1.am.mkhc, Zjn_sc00066.1.g00960.1.sm.mkhc, Zjn_sc00066.1.g02130.1.sm.mk, Zjn_sc00066.1.g02300.1.sm.mkhc, Zjn_sc00066.1.g02430.1.sm.mk, Zjn_sc00066.1.g02500.1.am.mkhc, Zjn_sc00066.1.g02880.1.sm.mk, Zjn_sc00067.1.g00470.1.sm.mk,
Zjn_sc00067.1.g00640.1.am.mk, Zjn_sc00067.1.g00750.1.sm.mkhc, Zjn_sc00067.1.g00830.1.sm.mkhc, Zjn_sc00067.1.g01580.1.sm.mkhc, Zjn_sc00067.1.g02980.1.am.mkhc, Zjn_sc00067.1.g03170.1.sm.mkhc, Zjn_sc00067.1.g03220.1.sm.mk, Zjn_sc00067.1.g03230.1.sm.mk, Zjn_sc00067.1.g03390.1.sm.mkhc, Zjn_sc00067.1.g03420.1.am.mk, Zjn_sc00068.1.g00290.1.am.mk, Zjn_sc00068.1.g00310.1.sm.mkhc, Zjn_sc00068.1.g01800.1.sm.mk, Zjn_sc00068.1.g01940.1.sm.mk, Zjn_sc00068.1.g01950.1.sm.mkhc, Zjn_sc00068.1.g01960.1.sm.mkhc, Zjn_sc00068.1.g02610.1.sm.mkhc, Zjn_sc00068.1.g03760.1.sm.mk, Zjn_sc00069.1.g00820.1.am.mk, Zjn_sc00069.1.g00880.1.sm.mk, Zjn_sc00069.1.g00970.1.sm.mk, Zjn_sc00069.1.g01170.1.am.mk, Zjn_sc00069.1.g02040.1.am.mkhc, Zjn_sc00069.1.g02490.1.am.mk, Zjn_sc00069.1.g02500.1.am.mk,
Zjn_sc00069.1.g02550.1.am.mk, Zjn_sc00069.1.g02560.1.am.mk, Zjn_sc00069.1.g02620.1.sm.mk, Zjn_sc00070.1.g00490.1.sm.mk, Zjn_sc00071.1.g00160.1.sm.mkhc, Zjn_sc00071.1.g00490.1.sm.mk, Zjn_sc00071.1.g00510.1.sm.mkhc, Zjn_sc00075.1.g00040.1.am.mkhc, Zjn_sc00075.1.g00900.1.am.mk, Zjn_sc00075.1.g01240.1.am.mk, Zjn_sc00076.1.g00160.1.am.mk, Zjn_sc00076.1.g00170.1.am.mk, Zjn_sc00076.1.g00220.1.am.mk, Zjn_sc00077.1.g00080.1.sm.mkhc, Zjn_sc00078.1.g00060.1.am.mk, Zjn_sc00078.1.g00570.1.sm.mk, Zjn_sc00078.1.g00580.1.am.mk, Zjn_sc00078.1.g00590.1.am.mk, Zjn_sc00079.1.g00580.1.sm.mk, Zjn_sc00080.1.g00510.1.sm.mk, Zjn_sc00080.1.g00840.1.sm.mk, Zjn_sc00080.1.g00850.1.sm.mk, Zjn_sc00080.1.g00860.1.sm.mk, Zjn_sc00080.1.g01430.1.sm.mk, Zjn_sc00080.1.g01490.1.am.mkhc,
Zjn_sc00082.1.g00170.1.sm.mkhc, Zjn_sc00082.1.g00200.1.sm.mkhc, Zjn_sc00082.1.g00210.1.sm.mk, Zjn_sc00082.1.g00240.1.am.mk, Zjn_sc00082.1.g00260.1.sm.mk, Zjn_sc00085.1.g00190.1.sm.mk, Zjn_sc00085.1.g00200.1.sm.mkhc, Zjn_sc00085.1.g00590.1.sm.mk, Zjn_sc00086.1.g00480.1.am.mk, Zjn_sc00086.1.g01000.1.sm.mk, Zjn_sc00086.1.g01380.1.sm.mk, Zjn_sc00086.1.g01390.1.am.mk, Zjn_sc00086.1.g01940.1.sm.mk, Zjn_sc00086.1.g02120.1.sm.mkhc, Zjn_sc00086.1.g02310.1.sm.mkhc, Zjn_sc00086.1.g02420.1.sm.mk, Zjn_sc00086.1.g02930.1.sm.mk, Zjn_sc00087.1.g00780.1.am.mk, Zjn_sc00087.1.g01120.1.sm.mk, Zjn_sc00087.1.g01340.1.am.mk, Zjn_sc00088.1.g00270.1.am.mkhc, Zjn_sc00088.1.g01710.1.am.mkhc, Zjn_sc00088.1.g02270.1.sm.mkhc, Zjn_sc00089.1.g01310.1.sm.mkhc, Zjn_sc00091.1.g01060.1.sm.mk
